RNA biosynthesis > DNA-dependent RNA polymerase (Pol) complexes > Pol III catalytic components > subunit 1
Erigeron canadensis, MapMan bin assignment (PLAZA 5.0)

Identifier: 15.1.3.1
Parent bin: RNA biosynthesis > DNA-dependent RNA polymerase (Pol) complexes > Pol III catalytic components

Genes assigned to this bin (2):
- ECA247G0560
- ECA233G4378
